Path2Models BMID000000140699: Cysteine and methionine metabolism
Organism: Micromonospora sp. (strain L5)
38 reactions and 41 genes.
The model assigns no subsystems; reactions are grouped by the KEGG pathway of their KEGG reaction, so a group may be only a fragment of its pathway. Arrows are two-way because the pipeline did not curate directions.

reaction | equation | compartment | EC | gene rule | PMID
MNXR1363_i: L-serine hydro-lyase (adding homocysteine; L-cystathionine-forming) | H2O + L-cystathionine dizwitterion <-> homocysteine zwitterion + L-serine | intracellular | 4.2.1.22 | ML5_1162 or MetaCyc_GHVN_1180_MONOMER or MetaCyc_GHVN_1441_MONOMER | -
MNXR3495_i: 5-Methyltetrahydrofolate:L-homocysteine S-methyltransferase | L-methionine zwitterion + (6S)-5,6,7,8-tetrahydrofolate <-> homocysteine zwitterion + 5-methyltetrahydrofolate(2-) | intracellular | 2.1.1.13, 2.1.1.14 | ML5_5474 or ML5_4340 or MetaCyc_GHVN_1541_MONOMER or MetaCyc_GHVN_5533_MONOMER | -
MNXR1361_i: L-cystathionine L-homocysteine-lyase (deaminating; pyruvate-forming) | H2O + L-cystathionine dizwitterion <-> homocysteine zwitterion + NH4(+) + pyruvate | intracellular | 4.4.1.8 | ML5_5314 | -
MNXR7613_i: 5-Methyltetrahydropteroyltri-L-glutamate:L-homocysteine S-methyltransferase | homocysteine zwitterion + 5-methyltetrahydropteroyltri-L-glutamate(4-) <-> tetrahydropteroyltri-L-glutamate(4-) + L-methionine zwitterion | intracellular | 2.1.1.14 | ML5_4340 or ML5_5474 or MetaCyc_GHVN_1541_MONOMER or MetaCyc_GHVN_5533_MONOMER or MetaCyc_GHVN_4397_MONOMER | -
MNXR3487_i: ATP:L-methionine S-adenosyltransferase | H2O + ATP + L-methionine zwitterion <-> diphosphate(3-) + S-adenosyl-L-methionine + phosphate | intracellular | 2.5.1.6 | ML5_2456 or ML5_4395 or MetaCyc_GHVN_2489_MONOMER or MetaCyc_GHVN_4452_MONOMER | -
MNXR59724_i: S-Adenosyl-L-methionine:DNA (cytosine-5-)-methyltransferase | H(+) + a DNA 5-methylcytosine + S-adenosyl-L-homocysteine <-> DNA-Cytosines + S-adenosyl-L-methionine | intracellular | 2.1.1.37 | ML5_6093 or MetaCyc_GHVN_6156_MONOMER | -
MNXR2929_i: S-Adenosyl-L-methionine:L-homocysteine S-methyltransferase | H(+) + S-adenosyl-L-homocysteine + L-methionine zwitterion <-> homocysteine zwitterion + S-adenosyl-L-methionine | intracellular | 2.1.1.-, 2.1.1.10 | ML5_4340 or ML5_5474 | -
MNXR484_i: S-adenosyl-L-methionine carboxy-lyase [(5-deoxy-5-adenosyl)(3-aminopropyl)methylsulfonium-forming] | H(+) + S-adenosyl-L-methionine <-> CO(2) + S-adenosylmethioninaminium | intracellular | 4.1.1.50 | - | -
MNXR4892_i: S-adenosylmethioninamine:putrescine 3-aminopropyltransferase | H(+) + spermidine(3+) + 5'-S-methyl-5'-thioadenosine <-> putrescine + S-adenosylmethioninaminium | intracellular | 2.5.1.16 | ML5_0156 | -
MNXR4895_i: S-adenosylmethioninamine:spermidine 3-aminopropyltransferase | H(+) + 5'-S-methyl-5'-thioadenosine + spermine(4+) <-> spermidine(3+) + S-adenosylmethioninaminium | intracellular | 2.5.1.16, 2.5.1.22 | ML5_0156 or MetaCyc_GHVN_160_MONOMER | -
MNXR578_i: S-Adenosyl-L-homocysteine hydrolase | S-adenosyl-L-homocysteine + H2O <-> homocysteine zwitterion + adenosine | intracellular | 3.3.1.1 | ML5_1244 or MetaCyc_GHVN_1262_MONOMER | -
MNXR32404_i: O4-succinyl-L-homoserine:hydrogen sulfide S-(3-amino-3-carboxypropyl)transferase | O-succinyl-L-homoserinate(1-) + hydrogen sulfide <-> homocysteine zwitterion + succinate(2-) | intracellular | 2.5.1.-, 2.5.1.48, 4.2.99.9 | ML5_1174 | -
MNXR14935_i: O-acetyl-L-homoserine acetate-lyase (L-homocysteine forming) | H(+) + thioredoxin + trioxidosulfanidosulfate(1-) + O-acetyl-L-homoserine zwitterion <-> homocysteine zwitterion + thioredoxin disulfide + acetate + HSO(3)(-) | intracellular | 2.5.1.49 | ML5_1174 | -
MNXR30965_i: O3-acetyl-L-serine:hydrogen-sulfide 2-amino-2-carboxyethyltransferase | acetate + L-cysteine zwitterion <-> O-acetyl-L-serine zwitterion + hydrogen sulfide | intracellular | 2.5.1.47, 2.5.1.49, 2.5.1.65, 4.2.99.8 | ML5_0328 or ML5_1421 or MetaCyc_GHVN_1441_MONOMER | -
MNXR1354_i: O3-Acetyl-L-serine acetate-lyase (adding hydrogen sulfide) | H(+) + S-sulfo-L-cysteine + acetate <-> trioxidosulfanidosulfate(1-) + O-acetyl-L-serine zwitterion | intracellular | 2.5.1.47, 2.5.1.48 | ML5_1421 or MetaCyc_GHVN_1441_MONOMER | -
MNXR4808_i: acetyl-CoA:L-serine O-acetyltransferase | CoA + O-acetyl-L-serine zwitterion <-> acetyl-CoA(4-) + L-serine | intracellular | 2.3.1.30 | - | -
MNXR3046_i: Acetyl-CoA:L-homoserine O-acetyltransferase | CoA + O-acetyl-L-homoserine zwitterion <-> acetyl-CoA(4-) + L-homoserine zwitterion | intracellular | 2.3.1.31 | - | -
MNXR3044_i: L-Homoserine:NAD+ oxidoreductase | H(+) + NADH(2-) + L-aspartate 4-semialdehyde <-> L-homoserine zwitterion + NAD(+) | intracellular | 1.1.1.3 | ML5_3152 | -
MNXR3045_i: L-homoserine:NADP+ oxidoreductase | H(+) + L-aspartate 4-semialdehyde + NADPH <-> L-homoserine zwitterion + NADP(+) | intracellular | 1.1.1.3 | ML5_3152 or MetaCyc_GHVN_3197_MONOMER | -
MNXR832_i: L-Aspartate-4-semialdehyde:NADP+ oxidoreductase (phosphorylating) | H(+) + 4-phosphonato-L-aspartic acid(2-) + NADPH <-> L-aspartate 4-semialdehyde + NADP(+) + phosphate | intracellular | 1.2.1.11 | ML5_2557 or ML5_3296 or MetaCyc_GHVN_2596_MONOMER or MetaCyc_GHVN_3341_MONOMER | -
MNXR4815_i: L-Serine hydro-lyase | 2-aminoacrylic acid + H2O <-> L-serine | intracellular | 4.3.1.17 | ML5_0715 or ML5_4370 | -
MNXR5885_i: 3-Mercaptopyruvate:cyanide sulfurtransferase | pyruvate + trioxidosulfanidosulfate(1-) <-> 3-mercaptopyruvate + HSO(3)(-) | intracellular | 2.8.1.2 | ML5_0049 or ML5_1829 or ML5_2779 | -
MNXR32753_i: L-Cysteine hydrogen-sulfide-lyase (deaminating; pyruvate-forming) | H2O + L-cysteine zwitterion <-> H(+) + NH4(+) + pyruvate + hydrogen sulfide | intracellular | 4.1.99.1, 4.4.1.1, 4.4.1.8 | ML5_5314 or ML5_1584 | -
MNXR30666_i: O-acetyl-L-homoserine:hydrogen sulfide S-(3-amino-3-carboxypropyl)transferase | O-acetyl-L-homoserine zwitterion + hydrogen sulfide <-> homocysteine zwitterion + acetate | intracellular | 2.5.1.49, 4.2.99.10, 4.2.99.8 | ML5_1174 or MetaCyc_GHVN_1541_MONOMER or MetaCyc_GHVN_5533_MONOMER | -
MNXR3488_i: O-Acetyl-L-homoserine succinate-lyase (adding cysteine) | H(+) + acetate + L-cystathionine dizwitterion <-> L-cysteine zwitterion + O-acetyl-L-homoserine zwitterion | intracellular | 2.5.1.48, 2.5.1.49, 4.2.99.9 | ML5_1174 | -
MNXR1358_i: L-cystathionine cysteine-lyase (deaminating; 2-oxobutanoate-forming) | H2O + L-cystathionine dizwitterion <-> NH4(+) + 2-oxobutanoate + L-cysteine zwitterion | intracellular | 4.4.1.1 | ML5_1584 or MetaCyc_GHVN_1180_MONOMER | -
MNXR3491_i: L-methionine methanethiol-lyase (deaminating;2-oxobutanoate-forming) | H2O + L-methionine zwitterion <-> NH4(+) + 2-oxobutanoate + methanethiol | intracellular | 4.4.1.11 | ML5_3909 | -
MNXR4845_i: O-Succinyl-L-homoserine succinate-lyase (deaminating; 2-oxobutanoate-forming) | H(+) + H2O + O-succinyl-L-homoserinate(1-) <-> 2 H(+) + NH4(+) + 2-oxobutanoate + succinate(2-) | intracellular | 2.5.1.48, 4.2.99.9 | ML5_1174 | -
MNXR1351_i: L-Cystine L-Cysteine-lyase (deaminating) | H2O + L-cystine zwitterion <-> NH4(+) + pyruvate + 3-disulfanyl-L-alanine zwitterion | intracellular | 4.4.1.1, 4.4.1.8 | ML5_5314 or ML5_1584 | -
MNXR4843_i: O-Succinyl-L-homoserine succinate-lyase (adding cysteine) | H(+) + succinate(2-) + L-cystathionine dizwitterion <-> L-cysteine zwitterion + O-succinyl-L-homoserinate(1-) | intracellular | 2.5.1.48, 4.2.99.9 | ML5_1174 | -
MNXR1352_i: L-Cysteine:oxygen oxidoreductase | H(+) + 3-sulfino-L-alanine <-> dioxygen + L-cysteine zwitterion | intracellular | 1.13.11.20 | MetaCyc_GHVN_5573_MONOMER | -
MNXR949_i: Trimethylaminoacetate:L-homosysteine S-methyltransferase | homocysteine zwitterion + betaine <-> N,N-dimethylglycine zwitterion + L-methionine zwitterion | intracellular | 2.1.1.5 | ML5_4340 or ML5_5474 | -
MNXR7341_i: N-Formyl-L-methionine amidohydrolase | H2O + N-formyl-L-methioninate <-> formate + L-methionine zwitterion | intracellular | 3.5.1.31 | MetaCyc_GHVN_2689_MONOMER | -
MNXR4623_i: S-(5-deoxy-D-ribos-5-yl)-L-homocysteine homocysteine-lyase [(4S)-4,5-dihydroxypentan-2,3-dione-forming] | homocysteine zwitterion + (S)-4,5-dihydroxypentane-2,3-dione <-> S-(5-deoxy-D-ribos-5-yl)-L-homocysteine zwitterion | intracellular | 4.4.1.21 | - | -
MNXR579_i: S-Adenosyl-L-homocysteine homocysteinylribohydrolase | adenine + S-(5-deoxy-D-ribos-5-yl)-L-homocysteine zwitterion <-> S-adenosyl-L-homocysteine + H2O | intracellular | 3.2.2.9 | - | -
MNXR861_i: ATP:L-aspartate 4-phosphotransferase | ATP + L-aspartate(1-) <-> 4-phosphonato-L-aspartic acid(2-) + ADP | intracellular | 2.7.2.4 | ML5_2556 or MetaCyc_GHVN_2595_MONOMER | -
MNXR3639_i: S-methyl-5'-thioadenosine:phosphate S-methyl-5-thio-alpha-D-ribosyl-transferase | adenine + S-methyl-5-thio-alpha-D-ribose 1-phosphate(2-) <-> 5'-S-methyl-5'-thioadenosine + phosphate | intracellular | 2.4.2.28 | ML5_1276 or MetaCyc_GHVN_1295_MONOMER | -
MNXR3650_i: 5-Methylthio-5-deoxy-D-ribose-1-phosphate ketol-isomerase | S-methyl-5-thio-alpha-D-ribose 1-phosphate(2-) <-> S-methyl-5-thio-D-ribulose 1-phosphate(2-) | intracellular | 5.3.1.23 | - | -

Genes: ML5_1162, MetaCyc_GHVN_1180_MONOMER, MetaCyc_GHVN_1441_MONOMER, ML5_1584, ML5_2556, MetaCyc_GHVN_2595_MONOMER, ML5_2557, ML5_3296, MetaCyc_GHVN_2596_MONOMER, MetaCyc_GHVN_3341_MONOMER, ML5_3152, MetaCyc_GHVN_3197_MONOMER, ML5_1276, MetaCyc_GHVN_1295_MONOMER, ML5_0156, ML5_5474, ML5_4340, MetaCyc_GHVN_1541_MONOMER, MetaCyc_GHVN_5533_MONOMER, ML5_5314, MetaCyc_GHVN_4397_MONOMER, ML5_2456, ML5_4395, MetaCyc_GHVN_2489_MONOMER, MetaCyc_GHVN_4452_MONOMER, ML5_1244, MetaCyc_GHVN_1262_MONOMER, ML5_6093, MetaCyc_GHVN_6156_MONOMER, ML5_1174, ML5_3909, ML5_0328, ML5_1421, ML5_0715, ML5_4370, ML5_0049, ML5_1829, ML5_2779, MetaCyc_GHVN_160_MONOMER, MetaCyc_GHVN_2689_MONOMER, MetaCyc_GHVN_5573_MONOMER